Alternate Carbon Metabolism in Polycyclovorans algicola TG408
Subsystem of EMBL GEMs Polycyclovorans algicola TG408, a genome-scale metabolic model of Polycyclovorans algicola TG408. It holds 56 reactions and 57 genes.
The model file names no subsystems; reactions are grouped by the subsystem or pathway that their identifiers have in BiGG, VMH, KEGG or MetaCyc, so a group may be only a fragment of its pathway.

reaction | equation | compartment | EC | gene rule | PMID
2hh24dd hydratase | H2O + 2-Hydroxyhepta-2-4-dienedioate → 2,4-Dihydroxyhept-2-enedioate | cytosol | - | WP_029889202.1 | -
2,4-dihydroxyhept-2-ene-1,7-dioic acid aldolase | 2,4-Dihydroxyhept-2-enedioate → Pyruvate + Succinic semialdehyde | cytosol | 4.1.2.52 | WP_029889201.1 | -
Methylisocitrate lyase | Methylisocitrate ⇌ Pyruvate + Succinate | cytosol | 4.1.3.30 | WP_029889058.1 | -
3-oxoacid CoA-transferase (Succinyl-CoA: 3-methylbutanoate) | Succinyl-CoA + 3-Methylbutanoic acid ⇌ Succinate + Isovaleryl-CoA | cytosol | - | WP_029888997.1 | -
4-methyl-2-oxopentaoate dehydrogenase (ferredoxin) | 4-Methyl-2-oxopentanoate + Coenzyme A + Ferredoxin (oxidized form 4:2) ⇌ CO2 + H+ + Isovaleryl-CoA + Ferredoxin (reduced form 4:2) | cytosol | - | - | -
3-methyl-2-oxopentanoate dehydrogenase (ferredoxin) | (S)-3-Methyl-2-oxopentanoate + Coenzyme A + Ferredoxin (oxidized form 4:2) ⇌ CO2 + H+ + 2-Methylbutanoyl-CoA + Ferredoxin (reduced form 4:2) | cytosol | - | - | -
Propanoyl-CoA: succinate CoA-transferase | Propanoyl-CoA + Succinate → Propionate (n-C3:0) + Succinyl-CoA | cytosol | 2.8.3.1 | WP_029888997.1 | -
Acetate-CoA ligase (ADP-forming) | ATP + Coenzyme A + Propionate (n-C3:0) → ADP + Phosphate + Propanoyl-CoA | cytosol | 6.2.1.13 | WP_029891460.1 | -
2-methylcitrate synthase | H2O + Oxaloacetate + Propanoyl-CoA → 2-Methylcitrate + Coenzyme A + H+ | cytosol | 2.3.3.5 | WP_084155017.1 | -
2-methylcitrate dehydratase | 2-Methylcitrate → Cis-2-Methylaconitate + H2O | cytosol | 4.2.1.79 | - | -
2-methylisocitrate dehydratase | Cis-2-Methylaconitate + H2O ⇌ Methylisocitrate | cytosol | 4.2.1.99 | WP_029889055.1 or WP_029890298.1 | -
Methylmalonyl-CoA mutase | Succinyl-CoA → (R)-Methylmalonyl-CoA | cytosol | 5.4.99.2 | - | -
Methylmalonyl-CoA epimerase | (R)-Methylmalonyl-CoA ⇌ (S)-Methylmalonyl-CoA | cytosol | 5.1.99.1 | WP_043110246.1 | -
3-hydroxycinnamate hydroxylase | 3-hydroxycinnamic acid + H+ + Nicotinamide adenine dinucleotide - reduced + O2 → 2,3-dihydroxicinnamic acid + H2O + Nicotinamide adenine dinucleotide | cytosol | 1.14.13.127 | WP_052378938.1 | -
2,3-dihydroxycinnamate 1,2-dioxygenase | 2,3-dihydroxicinnamic acid + O2 → H+ + 2-hydroxy-6-ketononatrienedioate | cytosol | 1.13.11.16 | - | -
2-hydroxy-6-ketononotrienedioate hydrolase | H2O + 2-hydroxy-6-ketononatrienedioate → Fumarate + H+ + 2-Oxopent-4-enoate | cytosol | 3.7.1.14 | WP_029889985.1 | -
2-oxopent-4-enoate hydratase | H2O + 2-Oxopent-4-enoate → 4-Hydroxy-2-oxopentanoate | cytosol | 4.2.1.80 | WP_029889202.1 or WP_029889257.1 or WP_029890414.1 | -
4-hydroxy-2-oxopentanoate aldolase | 4-Hydroxy-2-oxopentanoate → Acetaldehyde + Pyruvate | cytosol | 4.1.3.39 | WP_029889169.1 or WP_029889248.1 or WP_029890079.1 or WP_029890419.1 or WP_029890610.1 | -
Aldehyde dehydrogenase (acetaldehyde, NAD) | Acetaldehyde + H2O + Nicotinamide adenine dinucleotide → Acetate + 2 H+ + Nicotinamide adenine dinucleotide - reduced | cytosol | 1.2.1.5 | WP_029888543.1 or WP_029888919.1 or WP_029889172.1 or WP_029890792.1 or (WP_029889172.1 and WP_043110266.1) | -
Aldehyde dehydrogenase (acetaldehyde, NADP) | Acetaldehyde + H2O + Nicotinamide adenine dinucleotide phosphate → Acetate + 2 H+ + Nicotinamide adenine dinucleotide phosphate - reduced | cytosol | 1.2.1.5 | WP_029888919.1 or WP_029889172.1 | -
3-(3-hydroxy-phenyl)propionate hydroxylase | 3-(3-hydroxy-phenyl)propionate + H+ + Nicotinamide adenine dinucleotide - reduced + O2 → 3-(2,3-Dihydroxyphenyl)propanoate + H2O + Nicotinamide adenine dinucleotide | cytosol | 1.14.13.127 | WP_052378938.1 | -
2,3-dihydroxypheylpropionate 1,2-dioxygenase | 3-(2,3-Dihydroxyphenyl)propanoate + O2 → H+ + 2-Hydroxy-6-oxonona-2,4-diene-1,9-dioate | cytosol | 1.13.11.16 | - | -
2-hydroxy-6-ketonona-2,4-dienedioic acid hydrolase | H2O + 2-Hydroxy-6-oxonona-2,4-diene-1,9-dioate → H+ + 2-Oxopent-4-enoate + Succinate | cytosol | 3.7.1.14 | WP_029889985.1 | -
Arabinose-5-phosphate isomerase | D-Ribulose 5-phosphate ⇌ D-Arabinose 5-phosphate | cytosol | 5.3.1.13 | WP_029889610.1 | -
N-acetylmuramate 6-phosphate hydrolase | N-acetylmuramate 6-phosphate + H2O → N-Acetyl-D-glucosamine 6-phosphate + D-Lactate | cytosol | 4.2.1.126 | - | -
N-acetylmannosamine 6-phosphate epimerase | N-Acetyl-D-mannosamine 6-phosphate ⇌ N-Acetyl-D-glucosamine 6-phosphate | cytosol | 5.1.3.9 | - | -
Alcohol dehydrogenase (methanol) | Methanol + Nicotinamide adenine dinucleotide ⇌ Formaldehyde + H+ + Nicotinamide adenine dinucleotide - reduced | cytosol | 1.1.1.244 | WP_029891479.1 | -
Alcohol dehydrogenase (glycerol) | D-Glyceraldehyde + H+ + Nicotinamide adenine dinucleotide - reduced ⇌ Glycerol + Nicotinamide adenine dinucleotide | cytosol | 1.1.1.72 | WP_029890176.1 or WP_029891479.1 | -
Glycerol kinase | ATP + Glycerol → ADP + Glycerol 3-phosphate + H+ | cytosol | 2.7.1.30 | WP_029889350.1 | -
Alcohol dehydrogenase (butanol) | Nicotinamide adenine dinucleotide + Butanol ⇌ Butanal + H+ + Nicotinamide adenine dinucleotide - reduced | cytosol | 1.1.1, 1.1.1.- | WP_029891479.1 | -
Aldehyde dehydrogenase (butanal, NAD) | Butanal + H2O + Nicotinamide adenine dinucleotide → Butyrate (n-C4:0) + 2 H+ + Nicotinamide adenine dinucleotide - reduced | cytosol | - | WP_029888543.1 or WP_029889172.1 | -
Aldehyde dehydrogenase (phenylacetaldehyde, NAD) | H2O + Nicotinamide adenine dinucleotide + Phenylacetaldehyde ⇌ 2 H+ + Nicotinamide adenine dinucleotide - reduced + Phenylacetic acid | cytosol | 1.2.1.5 | WP_029890792.1 | -
Aldehyde dehydrogenase (propanal, NADP) | H2O + Nicotinamide adenine dinucleotide phosphate + Propanal → 2 H+ + Nicotinamide adenine dinucleotide phosphate - reduced + Propionate (n-C3:0) | cytosol | - | WP_029888919.1 or WP_029889172.1 | -
Allantoate amidohydrolase | Allantoate + 2 H+ + 2 H2O → CO2 + 2 Ammonium + (-)-Ureidoglycolate | cytosol | 3.5.3.9 | - | -
N-acetyl-D-mannosamine kinase | N-Acetyl-D-mannosamine + ATP → N-Acetyl-D-mannosamine 6-phosphate + ADP + H+ | cytosol | 2.7.1.60 | WP_043110682.1 | -
L-fucose isomerase | D Arabinose ⇌ D-Ribulose | cytosol | 5.3.1.3 | WP_029890971.1 | -
3,5-cyclic-nucleotide phosphodiesterase | H2O + Cyclic diguanosine monophosphate → H+ + 5-Phosphoguanylyl(3->5)guanosine | cytosol | - | WP_029888857.1 or WP_029890428.1 or WP_052378342.1 or WP_052379006.1 or WP_084154651.1 or WP_084154884.1 | -
D(-)-tartrate dehydratase | D-tartrate → H2O + Oxaloacetate | cytosol | 4.2.1.81 | WP_029891606.1 | -
Formyl-CoA Transferase | Formyl-CoA + Oxalate ⇌ Formate + Oxalyl-CoA | cytosol | 2.8.3.16 | WP_084154814.1 | -
Galactokinase | ATP + D-Galactose ⇌ ADP + Alpha-D-Galactose 1-phosphate + H+ | cytosol | 2.7.1.6 | WP_029891019.1 | -
Lactaldehyde dehydrogenase | H2O + L-Lactaldehyde + Nicotinamide adenine dinucleotide → 2 H+ + L-Lactate + Nicotinamide adenine dinucleotide - reduced | cytosol | 1.2.1.22 | WP_029888543.1 or WP_029888919.1 or WP_029889172.1 or WP_029890176.1 | -
Lacaldehyde reductase (S-propane-1,2-diol forming) | H+ + L-Lactaldehyde + Nicotinamide adenine dinucleotide - reduced ⇌ (S)-Propane-1,2-diol + Nicotinamide adenine dinucleotide | cytosol | 1.1.1.77 | WP_029891479.1 | -
Ring 1,2-phenylacetyl-CoA epoxidase (NADPH) | H+ + Nicotinamide adenine dinucleotide phosphate - reduced + O2 + Phenylacetyl-CoA → H2O + Nicotinamide adenine dinucleotide phosphate + Ring 1,2-epoxyphenylacetyl-CoA | cytosol | - | - | -
Ring 1,2-epoxyphenylacetyl-CoA isomerase (oxepin-CoA forming) | Ring 1,2-epoxyphenylacetyl-CoA ⇌ 2-oxepin-2(3H)-ylideneacetyl-CoA | cytosol | - | WP_029891497.1 | -
Oxepin-CoA hydrolase/ 3-oxo-5,6-dehydrosuberyl-CoA semialdehyde dehydrogenase (NADP+) | 2-oxepin-2(3H)-ylideneacetyl-CoA + 2 H2O + Nicotinamide adenine dinucleotide phosphate → 3-oxo-5,6-dehydrosuberyl-CoA + 2 H+ + Nicotinamide adenine dinucleotide phosphate - reduced | cytosol | - | WP_029890749.1 | -
3-oxo-5,6-dehydrosuberyl-CoA thiolase | 3-oxo-5,6-dehydrosuberyl-CoA + Coenzyme A → 2,3-dehydroadipyl-CoA + Acetyl-CoA | cytosol | 2.3.1.223 | WP_029890542.1 and WP_029891497.1 | -
2,3-dehydroadipyl-CoA hydratase | 2,3-dehydroadipyl-CoA + H2O ⇌ (3S)-3-Hydroxyadipyl-CoA | cytosol | 4.2.1.17 | WP_029890566.1 or WP_029890661.1 or WP_052378457.1 | -
3-hydroxyadipyl-CoA dehydrogenase (NAD+) | (3S)-3-Hydroxyadipyl-CoA + Nicotinamide adenine dinucleotide ⇌ H+ + Nicotinamide adenine dinucleotide - reduced + 3-Oxoadipyl-CoA | cytosol | 1.1.1.35 | - | -
Phosphoglycolate phosphatase | 2-Phosphoglycolate + H2O → Glycolate + Phosphate | cytosol | 3.1.3.18 | WP_029890757.1 or WP_029891586.1 | -
Glycolate oxidase | Glycolate + Ubiquinone-8 → Glyoxylate + Ubiquinol-8 | cytosol | - | - | -
Phytase (periplasm) | 6 H2O + Myo-Inositol hexakisphosphate → Myo-Inositol + 6 Phosphate | periplasm | - | WP_029890802.1 | -
Phosphopentomutase | Alpha-D-Ribose 1-phosphate ⇌ Alpha-D-Ribose 5-phosphate | cytosol | 5.4.2, 5.4.2.2, 5.4.2.7 | WP_029889853.1 | -
Phenylpropanoate Dioxygenase | H+ + Nicotinamide adenine dinucleotide - reduced + O2 + Phenylpropanoate → Cis-3-(3-carboxyethyl)-3,5-cyclohexadiene-1,2-diol + Nicotinamide adenine dinucleotide | cytosol | 1.14.12.19 | (WP_029889979.1 and WP_029889981.1 and WP_029890823.1 and WP_052378479.1) or (WP_029889979.1 and WP_029889981.1 and WP_029890823.1 and WP_052378967.1) | -
2,3-dihydroxyphenylpropionate dehydrogenase | Cis-3-(3-carboxyethyl)-3,5-cyclohexadiene-1,2-diol + Nicotinamide adenine dinucleotide → 3-(2,3-Dihydroxyphenyl)propanoate + H+ + Nicotinamide adenine dinucleotide - reduced | cytosol | 1.3.1.87 | WP_029889983.1 | -
Ribokinase | ATP + D-Ribose → ADP + H+ + Alpha-D-Ribose 5-phosphate | cytosol | 2.7.1.15 | - | -
UDPglucose 4-epimerase | UDPglucose ⇌ UDPgalactose | cytosol | 5.1.3.2 | WP_029888549.1 or WP_029890081.1 or WP_029890084.1 | -